L-tryptophan biosynthesis in Paenibacillus yonginensis

Class: Amino-acid biosynthesis. Proteins placed by automatic annotation (unreviewed entries).

Sub-pathway: L-tryptophan from chorismate
Step 1 of 5: anthranilate synthase (EC 4.1.3.27). Genes: trpE (AWM70_09805, A0A1B1N0A0)
  chorismate + L-glutamine = anthranilate + pyruvate + L-glutamate + H(+) [RHEA:21732]
Step 2 of 5: anthranilate phosphoribosyltransferase (EC 2.4.2.18). Genes: trpD (AWM70_09800, A0A1B1N0B3)
  N-(5-phospho-beta-D-ribosyl)anthranilate + diphosphate = 5-phospho-alpha-D-ribose 1-diphosphate + anthranilate [RHEA:11768]
Step 3 of 5: phosphoribosylanthranilate isomerase (EC 5.3.1.24). Genes: trpF (AWM70_09790, A0A1B1N0A7)
  N-(5-phospho-beta-D-ribosyl)anthranilate = 1-(2-carboxyphenylamino)-1-deoxy-D-ribulose 5-phosphate [RHEA:21540]
Step 4 of 5: indole-3-glycerol-phosphate synthase (EC 4.1.1.48). Genes: trpC (AWM70_09795, A0A1B1N085)
  1-(2-carboxyphenylamino)-1-deoxy-D-ribulose 5-phosphate + H(+) = (1S,2R)-1-C-(indol-3-yl)glycerol 3-phosphate + CO2 + H2O [RHEA:23476]
Step 5 of 5: tryptophan synthase (EC 4.2.1.20). Genes: trpA (AWM70_09780, A0A1B1N6X1), trpB (AWM70_09785, A0A1B1N704)
  (1S,2R)-1-C-(indol-3-yl)glycerol 3-phosphate + L-serine = D-glyceraldehyde 3-phosphate + L-tryptophan + H2O [RHEA:10532]
